# Glycine, serine and threonine metabolism - Burkholderia sola
KEGG pathway bsoa00260
Organism: Burkholderia sola (Prokaryotes > Bacteria > Betaproteobacteria > Burkholderia)
Projected from a reference pathway through KEGG orthologs, so not all of it need apply to this organism.
Only part of this genome's gene assignments is listed here.
Class: Metabolism > Amino acid metabolism

Serine is derived from 3-phospho-D-glycerate, an intermediate of glycolysis, and glycine is derived from serine. Threonine is an essential amino acid, which animals cannot synthesize. In bacteria and plants, threonine is derived from aspartate.

Serine biosynthesis, glycerate-3P => serine (module M00020, partly present):
Step 1: 3-Phospho-D-glycerate <=> 3-Phosphonooxypyruvate. Reaction R01513.
Step 2: 3-Phosphonooxypyruvate <=> O-Phospho-L-serine. O-Phospho-L-serine + 2-Oxoglutarate <=> 3-Phosphonooxypyruvate + L-Glutamate (R04173, EC 2.6.1.52). Catalysed by phosphoserine aminotransferase: serC (ACVQKU_04985).
Step 3: O-Phospho-L-serine => L-Serine. O-Phospho-L-serine + H2O <=> L-Serine + Orthophosphate (R00582, EC 3.1.3.3). Catalysed by phosphoserine phosphatase: serB (ACVQKU_08880).

Glycine cleavage system (module M00621, partly present):
Step 1: Glycine + Lipoylprotein => [Protein]-S8-aminomethyldihydrolipoyllysine + CO2. Reaction R03425.
Step 2: [Protein]-S8-aminomethyldihydrolipoyllysine + Tetrahydrofolate <=> Dihydrolipoylprotein + 5,10-Methylenetetrahydrofolate + Ammonia (R04125, EC 2.1.2.10). Catalysed by glycine cleavage system T protein (aminomethyltransferase): gcvT (ACVQKU_00800).
Step 3: Dihydrolipoylprotein => Lipoylprotein. Dihydrolipoylprotein + NAD+ <=> Lipoylprotein + NADH + H+ (R03815, EC 1.8.1.4). Catalysed by dihydrolipoyl dehydrogenase: lpdA (ACVQKU_05980), lpdA (ACVQKU_07440), lpdA (ACVQKU_11160).
Step 4: From the substrate of step 2: Glycine + Tetrahydrofolate => Ammonia + 5,10-Methylenetetrahydrofolate. Glycine + Tetrahydrofolate + NAD+ <=> 5,10-Methylenetetrahydrofolate + Ammonia + CO2 + NADH + H+ (R01221, EC 1.4.1.27). Catalysed by dihydrolipoyl dehydrogenase: lpdA; glycine cleavage system T protein (aminomethyltransferase): gcvT; glycine cleavage system H protein: gcvH (ACVQKU_00795).

Further reactions:
* 4-Phospho-L-aspartate => L-Aspartate 4-semialdehyde. L-Aspartate 4-semialdehyde + Orthophosphate + NADP+ <=> 4-Phospho-L-aspartate + NADPH + H+ (R02291, EC 1.2.1.11). Catalysed by aspartate-semialdehyde dehydrogenase: asd (ACVQKU_28110).
* Sarcosine => Glycine. Sarcosine + H2O + Oxygen <=> Glycine + Formaldehyde + Hydrogen peroxide (R00610, EC 1.5.3.1). Catalysed by sarcosine oxidase, subunit gamma: ACVQKU_21990.
* Sarcosine => Glycine. Sarcosine + Tetrahydrofolate + Oxygen <=> Glycine + 5,10-Methylenetetrahydrofolate + Hydrogen peroxide (R12967, EC 1.5.3.24). Catalysed by sarcosine oxidase, subunit gamma: ACVQKU_21990.
* Ectoine => N(alpha)-Acetyl-L-2,4-diaminobutyrate. Ectoine + H2O <=> N(alpha)-Acetyl-L-2,4-diaminobutyrate (R09800, EC 3.5.4.44). Catalysed by ectoine hydrolase: doeA (ACVQKU_29550).
* Choline => Betaine aldehyde. Choline + Acceptor <=> Betaine aldehyde + Reduced acceptor (R01025, EC 1.1.99.1). Catalysed by choline dehydrogenase: betA (ACVQKU_22230).
* 5-Hydroxyectoine <=> (2S,3S)-2-Acetamido-3-hydroxy-4-aminobutyrate. 5-Hydroxyectoine + H2O <=> (2S,3S)-2-Acetamido-3-hydroxy-4-aminobutyrate (R13638, EC 3.5.4.44). Catalysed by ectoine hydrolase: doeA.
* L-Threonine <=> Glycine. L-Threonine <=> Glycine + Acetaldehyde (R00751, EC 4.1.2.48). Catalysed by threonine aldolase: ltaE (ACVQKU_20565).
* Glycine <=> L-Allothreonine. L-Allothreonine <=> Glycine + Acetaldehyde (R06171, EC 4.1.2.48). Catalysed by threonine aldolase: ltaE.
* 2-Phospho-D-glycerate <=> 3-Phospho-D-glycerate (R01518, EC 5.4.2.11). Catalysed by 2,3-bisphosphoglycerate-dependent phosphoglycerate mutase: gpmA (ACVQKU_14900).

Modules complete in this genome:
* Betaine degradation, bacteria, betaine => pyruvate (M00975)
